Organism: Janthinobacterium tructae. Proteins placed by automatic annotation (unreviewed entries).

Sub-pathway: D-alanine from L-alanine
Step 1 of 1: alanine racemase (EC 5.1.1.1). Genes: alr (FJQ89_10125, A0A4Y6RCW6), alr (FJQ89_09220, A0A4Y6RDN1)
  L-alanine = D-alanine [RHEA:20249]

Pathway: D-alanine biosynthesis (amino-acid biosynthesis) in Janthinobacterium tructae.
